A KEGG organism pathway
Organism: Aurantimicrobium minutum (Prokaryotes > Bacteria > Actinomycetota > Aurantimicrobium)
Derived from the reference map by orthology, which does not show that the pathway is active here.
Only part of this genome's gene assignments is listed here.

## Reaction sequence 1 (genes listed for only part of it)
1. Palmitoyl-CoA => trans-Hexadec-2-enoyl-CoA. Palmitoyl-CoA + FAD <=> trans-Hexadec-2-enoyl-CoA + FADH2 (R01279, EC 1.3.3.6). Catalysed by acyl-CoA oxidase: AUMI_112990.
2. trans-Hexadec-2-enoyl-CoA <=> (S)-3-Hydroxyhexadecanoyl-CoA. Reaction R04738.
3. (S)-3-Hydroxyhexadecanoyl-CoA <=> 3-Oxopalmitoyl-CoA. Reaction R04737.
4. 3-Oxopalmitoyl-CoA <=> Tetradecanoyl-CoA + Acetyl-CoA. Tetradecanoyl-CoA + Acetyl-CoA <=> CoA + 3-Oxopalmitoyl-CoA (R03991, EC 2.3.1.16). Catalysed by acetyl-CoA acyltransferase: AUMI_14920.
5. Tetradecanoyl-CoA => trans-Tetradec-2-enoyl-CoA. Tetradecanoyl-CoA + FAD <=> trans-Tetradec-2-enoyl-CoA + FADH2 (R03990, EC 1.3.3.6). Catalysed by acyl-CoA oxidase: AUMI_112990.
6. trans-Tetradec-2-enoyl-CoA <=> (S)-3-Hydroxytetradecanoyl-CoA. Reaction R04740.
7. (S)-3-Hydroxytetradecanoyl-CoA <=> 3-Oxotetradecanoyl-CoA. Reaction R04739.
8. 3-Oxotetradecanoyl-CoA <=> Lauroyl-CoA + Acetyl-CoA. Lauroyl-CoA + Acetyl-CoA <=> CoA + 3-Oxotetradecanoyl-CoA (R03858, EC 2.3.1.16). Catalysed by acetyl-CoA acyltransferase: AUMI_14920.
9. Lauroyl-CoA => 2-trans-Dodecenoyl-CoA. Lauroyl-CoA + FAD <=> 2-trans-Dodecenoyl-CoA + FADH2 (R03857, EC 1.3.3.6). Catalysed by acyl-CoA oxidase: AUMI_112990.
10. 2-trans-Dodecenoyl-CoA <=> (S)-3-Hydroxydodecanoyl-CoA. Reaction R04170.
11. (S)-3-Hydroxydodecanoyl-CoA <=> 3-Oxododecanoyl-CoA. Reaction R04741.
12. 3-Oxododecanoyl-CoA <=> Decanoyl-CoA + Acetyl-CoA. Decanoyl-CoA + Acetyl-CoA <=> CoA + 3-Oxododecanoyl-CoA (R04742, EC 2.3.1.16). Catalysed by acetyl-CoA acyltransferase: AUMI_14920.
13. Decanoyl-CoA => trans-Dec-2-enoyl-CoA. Decanoyl-CoA + FAD <=> trans-Dec-2-enoyl-CoA + FADH2 (R04754, EC 1.3.3.6). Catalysed by acyl-CoA oxidase: AUMI_112990.
14. trans-Dec-2-enoyl-CoA <=> (S)-Hydroxydecanoyl-CoA. Reaction R04744.
15. (S)-Hydroxydecanoyl-CoA <=> 3-Oxodecanoyl-CoA. Reaction R04743.
16. 3-Oxodecanoyl-CoA <=> Octanoyl-CoA + Acetyl-CoA. Octanoyl-CoA + Acetyl-CoA <=> CoA + 3-Oxodecanoyl-CoA (R03778, EC 2.3.1.16). Catalysed by acetyl-CoA acyltransferase: AUMI_14920.
17. Octanoyl-CoA => trans-Oct-2-enoyl-CoA. Octanoyl-CoA + FAD <=> trans-Oct-2-enoyl-CoA + FADH2 (R03777, EC 1.3.3.6). Catalysed by acyl-CoA oxidase: AUMI_112990.
18. trans-Oct-2-enoyl-CoA <=> (S)-3-Hydroxyoctanoyl-CoA. Reaction R04746.
19. (S)-3-Hydroxyoctanoyl-CoA <=> 3-Oxooctanoyl-CoA. Reaction R04745.
20. 3-Oxooctanoyl-CoA <=> Hexanoyl-CoA + Acetyl-CoA. Hexanoyl-CoA + Acetyl-CoA <=> CoA + 3-Oxooctanoyl-CoA (R04747, EC 2.3.1.16). Catalysed by acetyl-CoA acyltransferase: AUMI_14920.
21. Hexanoyl-CoA => trans-Hex-2-enoyl-CoA. Hexanoyl-CoA + FAD <=> trans-Hex-2-enoyl-CoA + FADH2 (R04751, EC 1.3.3.6). Catalysed by acyl-CoA oxidase: AUMI_112990.
22. trans-Hex-2-enoyl-CoA <=> (S)-Hydroxyhexanoyl-CoA. Reaction R04749.
23. (S)-Hydroxyhexanoyl-CoA <=> 3-Oxohexanoyl-CoA. Reaction R04748.
24. 3-Oxohexanoyl-CoA <=> Butanoyl-CoA + Acetyl-CoA. Acetyl-CoA + Butanoyl-CoA <=> CoA + 3-Oxohexanoyl-CoA (R01177, EC 2.3.1.16). Catalysed by acetyl-CoA acyltransferase: AUMI_14920.
25. Butanoyl-CoA => Crotonoyl-CoA. Butanoyl-CoA + FAD <=> FADH2 + Crotonoyl-CoA (R01175, EC 1.3.3.6). Catalysed by acyl-CoA oxidase: AUMI_112990.
26. Crotonoyl-CoA <=> (S)-3-Hydroxybutanoyl-CoA. Reaction R03026.
27. (S)-3-Hydroxybutanoyl-CoA <=> Acetoacetyl-CoA. Reaction R01975.
28. Acetoacetyl-CoA <=> Acetyl-CoA. 2 Acetyl-CoA <=> CoA + Acetoacetyl-CoA (R00238, EC 2.3.1.16). Catalysed by acetyl-CoA acyltransferase: AUMI_14920.

## Further reactions
- Hexadecanoic acid <=> Palmitoyl-CoA. ATP + Hexadecanoic acid + CoA <=> AMP + Palmitoyl-CoA + Diphosphate (R01280, EC 6.2.1.3). Catalysed by long-chain-fatty-acid---CoA ligase: AUMI_16630.
- Glutaryl-CoA => Crotonoyl-CoA. Glutaryl-CoA + FAD <=> FADH2 + Crotonoyl-CoA + CO2 (R02487, EC 1.3.8.6). Catalysed by glutaryl-CoA dehydrogenase: AUMI_18580.
- Primary alcohol <=> Aldehyde. Primary alcohol + NAD+ <=> Aldehyde + NADH + H+ (R00623, EC 1.1.1.1). Catalysed by alcohol dehydrogenase, propanol-preferring: AUMI_115740.
- Aldehyde <=> Fatty acid. Aldehyde + NAD+ + H2O <=> Fatty acid + NADH + H+ (R00631, EC 1.2.1.3). Catalysed by aldehyde dehydrogenase (NAD+): AUMI_18300, AUMI_19480.
- Oxidized rubredoxin => Reduced rubredoxin. 2 Reduced rubredoxin + NAD+ + H+ <=> 2 Oxidized rubredoxin + NADH (R02000, EC 1.18.1.3). Catalysed by 3-phenylpropionate/trans-cinnamate dioxygenase ferredoxin reductase component: AUMI_19500.

The pathway described above: Fatty acid degradation - Aurantimicrobium minutum
KEGG pathway amin00071
Class: Metabolism > Lipid metabolism

## Modules complete in this genome
- beta-Oxidation, acyl-CoA synthesis (M00086)
